Pathway: Valine, leucine and isoleucine biosynthesis - Bordetella trematum
KEGG pathway btrm00290
Organism: Bordetella trematum (Prokaryotes > Bacteria > Betaproteobacteria > Bordetella)
The steps and any description are KEGG's general ones. This genome's genes are matched to them by orthology.
Only part of this genome's gene assignments is listed here.
Class: Metabolism > Amino acid metabolism

[Valine/isoleucine biosynthesis, pyruvate => valine / 2-oxobutanoate => isoleucine (module M00019, complete in this genome)]
(1) Pyruvate => (S)-2-Acetolactate. (S)-2-Acetolactate + CO2 <=> 2 Pyruvate (R00226, EC 2.2.1.6). Catalysed by acetolactate synthase I/II/III large subunit: ilvI1_1 (SAMEA390648700211), ilvG_1 (SAMEA390648700665), ilvB (SAMEA390648700811), ilvI2_2 (SAMEA390648701175), mdlC_1 (SAMEA390648701991), ilvI1_2 (SAMEA390648702004), ilvG5 (SAMEA390648702228), ilvG_2 (SAMEA390648703222), mdlC_2 (SAMEA390648703688); acetolactate synthase I/III small subunit: ilvH (SAMEA390648700210).
(2) (S)-2-Acetolactate <=> 3-Hydroxy-3-methyl-2-oxobutanoic acid (R05071, EC 1.1.1.86). Catalysed by ketol-acid reductoisomerase: ilvC (SAMEA390648700209).
(3) 3-Hydroxy-3-methyl-2-oxobutanoic acid <=> (R)-2,3-Dihydroxy-3-methylbutanoate. (R)-2,3-Dihydroxy-3-methylbutanoate + NADP+ <=> 3-Hydroxy-3-methyl-2-oxobutanoic acid + NADPH + H+ (R04440, EC 1.1.1.86). Catalysed by ketol-acid reductoisomerase: ilvC.
Alternative to steps 2-3: (S)-2-Acetolactate => (R)-2,3-Dihydroxy-3-methylbutanoate. (R)-2,3-Dihydroxy-3-methylbutanoate + NADP+ <=> (S)-2-Acetolactate + NADPH + H+ (R04439, EC 1.1.1.86). Catalysed by ketol-acid reductoisomerase: ilvC.
(4) (R)-2,3-Dihydroxy-3-methylbutanoate => 3-Methyl-2-oxobutanoic acid. (R)-2,3-Dihydroxy-3-methylbutanoate <=> 3-Methyl-2-oxobutanoic acid + H2O (R04441, EC 4.2.1.9). Catalysed by dihydroxy-acid dehydratase: ilvD_1 (SAMEA390648701559), ilvD7 (SAMEA390648701734).
(5) 3-Methyl-2-oxobutanoic acid => L-Valine. L-Valine + 2-Oxoglutarate <=> 3-Methyl-2-oxobutanoic acid + L-Glutamate (R01214, EC 2.6.1.42). Catalysed by branched-chain amino acid aminotransferase: ilvE_2 (SAMEA390648702065), ilvE_3 (SAMEA390648702532).
(6) New starting compound: 2-Oxobutanoate => (S)-2-Aceto-2-hydroxybutanoate. Pyruvate + 2-Oxobutanoate <=> (S)-2-Aceto-2-hydroxybutanoate + CO2 (R08648, EC 2.2.1.6). Catalysed by acetolactate synthase I/II/III large subunit: ilvI1_1, ilvG_1, ilvB, ilvI2_2, mdlC_1, ilvI1_2, ilvG5, ilvG_2, mdlC_2; acetolactate synthase I/III small subunit: ilvH.
(7) (S)-2-Aceto-2-hydroxybutanoate <=> (R)-3-Hydroxy-3-methyl-2-oxopentanoate (R05069, EC 1.1.1.86). Catalysed by ketol-acid reductoisomerase: ilvC.
(8) (R)-3-Hydroxy-3-methyl-2-oxopentanoate <=> (R)-2,3-Dihydroxy-3-methylpentanoate. (R)-2,3-Dihydroxy-3-methylpentanoate + NADP+ <=> (R)-3-Hydroxy-3-methyl-2-oxopentanoate + NADPH + H+ (R05068, EC 1.1.1.86). Catalysed by ketol-acid reductoisomerase: ilvC.
(9) (R)-2,3-Dihydroxy-3-methylpentanoate => (S)-3-Methyl-2-oxopentanoic acid. (R)-2,3-Dihydroxy-3-methylpentanoate <=> (S)-3-Methyl-2-oxopentanoic acid + H2O (R05070, EC 4.2.1.9). Catalysed by dihydroxy-acid dehydratase: ilvD_1, ilvD7.
(10) (S)-3-Methyl-2-oxopentanoic acid => L-Isoleucine. L-Isoleucine + 2-Oxoglutarate <=> (S)-3-Methyl-2-oxopentanoic acid + L-Glutamate (R02199, EC 2.6.1.42). Catalysed by branched-chain amino acid aminotransferase: ilvE_2, ilvE_3.

[Leucine biosynthesis, 2-oxoisovalerate => 2-oxoisocaproate (module M00432, complete in this genome)]
(1) 3-Methyl-2-oxobutanoic acid + Acetyl-CoA => alpha-Isopropylmalate. alpha-Isopropylmalate + CoA <=> Acetyl-CoA + 3-Methyl-2-oxobutanoic acid + H2O (R01213, EC 2.3.3.13). Catalysed by 2-isopropylmalate synthase: leuA1 (SAMEA390648700481), leuA2 (SAMEA390648701122).
(2) alpha-Isopropylmalate <=> (2R,3S)-3-Isopropylmalate. alpha-Isopropylmalate <=> 2-Isopropylmaleate + H2O (R03968, EC 4.2.1.33). Catalysed by 3-isopropylmalate/(R)-2-methylmalate dehydratase large subunit: leuC1 (SAMEA390648700457), leuC2 (SAMEA390648703948); 3-isopropylmalate/(R)-2-methylmalate dehydratase small subunit: hacB (SAMEA390648700458), leuD (SAMEA390648703947). Then: (2R,3S)-3-Isopropylmalate <=> 2-Isopropylmaleate + H2O (R04001, EC 4.2.1.33). Catalysed by 3-isopropylmalate/(R)-2-methylmalate dehydratase large subunit: leuC1, leuC2; 3-isopropylmalate/(R)-2-methylmalate dehydratase small subunit: hacB, leuD.
(3) (2R,3S)-3-Isopropylmalate => 4-Methyl-2-oxopentanoate. (2R,3S)-3-Isopropylmalate + NAD+ <=> (2S)-2-Isopropyl-3-oxosuccinate + NADH + H+ (R04426, EC 1.1.1.85). Catalysed by 3-isopropylmalate dehydrogenase: leuB (SAMEA390648703946). Then: 4-Methyl-2-oxopentanoate + CO2 <=> (2S)-2-Isopropyl-3-oxosuccinate (R01652). Non-enzymatic.

[Isoleucine biosynthesis, pyruvate => 2-oxobutanoate (module M00535, partly present)]
(1) Pyruvate => (R)-2-Methylmalate. Reaction R07399.
(2) (R)-2-Methylmalate => 2-Methylmaleate. (R)-2-Methylmalate <=> 2-Methylmaleate + H2O (R03896, EC 4.2.1.35). Catalysed by 3-isopropylmalate/(R)-2-methylmalate dehydratase large subunit: leuC1, leuC2; 3-isopropylmalate/(R)-2-methylmalate dehydratase small subunit: hacB, leuD.
(3) 2-Methylmaleate => D-erythro-3-Methylmalate. 2-Methylmaleate + H2O <=> D-erythro-3-Methylmalate (R03898, EC 4.2.1.35). Catalysed by 3-isopropylmalate/(R)-2-methylmalate dehydratase large subunit: leuC1, leuC2; 3-isopropylmalate/(R)-2-methylmalate dehydratase small subunit: hacB, leuD.
(4) D-erythro-3-Methylmalate => 2-Oxobutanoate. 2-Oxobutanoate + CO2 + NADH + H+ <=> D-erythro-3-Methylmalate + NAD+ (R00994, EC 1.1.1.85). Catalysed by 3-isopropylmalate dehydrogenase: leuB.

[Further reactions]
L-Threonine => 2-Oxobutanoate. L-Threonine <=> 2-Oxobutanoate + Ammonia (R00996, EC 4.3.1.19). Catalysed by threonine dehydratase: tdcB_1 (SAMEA390648700203), ilvA_1 (SAMEA390648700851), psdht (SAMEA390648703286); L-serine/L-threonine ammonia-lyase: ilvA_2 (SAMEA390648703344).
L-Leucine <=> 4-Methyl-2-oxopentanoate. L-Leucine + 2-Oxoglutarate <=> 4-Methyl-2-oxopentanoate + L-Glutamate (R01090, EC 2.6.1.42). Catalysed by branched-chain amino acid aminotransferase: ilvE_2, ilvE_3.

[Modules complete in this genome]
Valine/isoleucine biosynthesis, pyruvate => valine / 2-oxobutanoate => isoleucine (M00019)
Isoleucine biosynthesis, threonine => 2-oxobutanoate => isoleucine (M00570)
Leucine biosynthesis, 2-oxoisovalerate => 2-oxoisocaproate (M00432)
